Methionine Metabolism in Lawsonia intracellularis PHE MN1 00
Subsystem of EMBL GEMs Lawsonia intracellularis PHE MN1 00, a genome-scale metabolic model of Lawsonia intracellularis PHE MN1 00. It holds 7 reactions and 5 genes.
The model file names no subsystems; reactions are grouped by the subsystem or pathway that their identifiers have in BiGG, VMH, KEGG or MetaCyc, so a group may be only a fragment of its pathway.

1. Adenosylhomocysteinase (AHCi), EC 3.3.1.1
   S-Adenosyl-L-homocysteine + H2O <=> Adenosine + L-Homocysteine  (cytosol)
   Genes: WP_011526753.1

2. Cytosine 5 methyltransferase (CYTOM), EC 2.1.1.37
   S-Adenosyl-L-methionine + Cytosine <=> S-Adenosyl-L-homocysteine + H+ + 5-Methylcytosine  (cytosol)

3. Methionine adenosyltransferase (METAT), EC 2.5.1.6
   ATP + H2O + L-Methionine => S-Adenosyl-L-methionine + Phosphate + Diphosphate  (cytosol)
   Genes: WP_011526809.1

4. Methionine oxidation (spontaneous) (METOX1s)
   Hydrogen peroxide + L-Methionine => H2O + L-Methionine Sulfoxide  (cytosol)
   Genes: none (spontaneous)

5. L-methionine-S-oxide reductase (METSOXR1), EC 1.8.4.14
   L-Methionine Sulfoxide + Reduced thioredoxin => H2O + L-Methionine + Oxidized thioredoxin  (cytosol)
   Genes: WP_011526202.1

6. Methionine oxidation 2 (spontaneous) (METOX2s)
   Hydrogen peroxide + L-Methionine => H2O + L-methionine-R-sulfoxide  (cytosol)
   Genes: none (spontaneous)

7. L-methionine-R-sulfoxide reductase (METSOXR2), EC 1.8.4.14
   L-methionine-R-sulfoxide + Reduced thioredoxin => H2O + L-Methionine + Oxidized thioredoxin  (cytosol)
   Genes: WP_011526202.1 or WP_011526203.1 or (WP_011526203.1 and WP_011526452.1)